# Protein modification > glycosylation > O-linked glycosylation > serine/threonine O-linked glycosylation > N-acetylglucosamine transferase (SEC)

Organism: Setaria viridis
Source: MapMan bin assignment (PLAZA 5.0)

Genes assigned to this bin (2):
- LOC117855540 (uncharacterized LOC117855540)
- LOC117851573 (probable UDP-N-acetylglucosamine--peptide N-acetylglucosaminyltransferase SEC)

Identifier: 18.1.2.2.2
Parent bin: Protein modification > glycosylation > O-linked glycosylation > serine/threonine O-linked glycosylation
